Protein homeostasis > ubiquitin-proteasome system > ubiquitin-fold protein deconjugation > RUB deconjugation
Cucumis sativus L., MapMan bin assignment (PLAZA 5.0)

Identifier: 19.2.3.3
Parent bin: Protein homeostasis > ubiquitin-proteasome system > ubiquitin-fold protein deconjugation
Child terms with annotated genes: Protein homeostasis > ubiquitin-proteasome system > ubiquitin-fold protein deconjugation > RUB deconjugation > COP9 signalosome complex (10); Protein homeostasis > ubiquitin-proteasome system > ubiquitin-fold protein deconjugation > RUB deconjugation > deneddylase activities (3)

Protein homeostasis > ubiquitin-proteasome system > ubiquitin-fold protein deconjugation > RUB deconjugation > COP9 signalosome complex (10):
- CsaV3_7G021250
- CsaV3_3G009220
- CsaV3_6G008580
- CsaV3_6G001150
- CsaV3_4G023170
- CsaV3_2G031440
- CsaV3_6G037290
- CsaV3_4G017290
- CsaV3_UNG234370
- CsaV3_3G045000

Protein homeostasis > ubiquitin-proteasome system > ubiquitin-fold protein deconjugation > RUB deconjugation > deneddylase activities (3):
CsaV3_3G002450, CsaV3_5G040570, CsaV3_6G021480
